Triacylglycerol biosynthesis in Mycolicibacterium hippocampi

Class: Glycerolipid metabolism. Proteins placed by automatic annotation (unreviewed entries).

Member: diacylglycerol O-acyltransferase (EC 2.3.1.20). Genes: MHIP_06730 (A0A7I9ZGQ0), MHIP_12990 (A0A7I9ZIZ0), MHIP_19650 (A0A7I9ZKD4), MHIP_18660 (A0A7I9ZKM9), MHIP_24770 (A0A7I9ZLX7), MHIP_27270 (A0A7I9ZML8), MHIP_27280 (A0A7I9ZMQ8), MHIP_30240 (A0A7I9ZNC2), MHIP_43760 (A0A7I9ZSZ4), MHIP_47130 (A0A7I9ZT63), MHIP_48560 (A0A7I9ZUC1), HLY00_184 (A0A850PHH5), HLY00_4678 (A0A850PIX7), HLY00_4843 (A0A850PK10), HLY00_2533 (A0A850PKH4), HLY00_1453 (A0A850PRQ4), HLY00_1711 (A0A850PTC1), HLY00_4396 (A0A850PUU6), HLY00_2850 (A0A850Q145), HLY00_3181 (A0A850Q1Y4), HLY00_2851 (A0A850Q267)
  an acyl-CoA + a 1,2-diacyl-sn-glycerol = a triacyl-sn-glycerol + CoA [RHEA:10868]
